Organism: Tripterygium wilfordii
Source: MapMan bin assignment (PLAZA 5.0)

Genes assigned to this bin (1):
- TWI32G0049

MapMan bin: Protein homeostasis > ubiquitin-proteasome system > ubiquitin-fold protein deconjugation > ubiquitin deconjugation > UBP deubiquitinase activities > deubiquitinase (UBP26)
Identifier: 19.2.3.1.1.11
Parent bin: Protein homeostasis > ubiquitin-proteasome system > ubiquitin-fold protein deconjugation > ubiquitin deconjugation > UBP deubiquitinase activities
